A KEGG organism pathway
Organism: Actinoplanes missouriensis (Prokaryotes > Bacteria > Actinomycetota > Actinoplanes)
Projected from a reference pathway through KEGG orthologs, so not all of it need apply to this organism.

[Genes]
  AMIS_14290: putative DNA polymerase III epsilon subunit [K02342; EC 2.7.7.7]
  AMIS_15380: putative DNA polymerase III alpha subunit [K02337; EC 2.7.7.7]
  AMIS_78520: putative DNA polymerase III gamma and tau subunit [K02343; EC 2.7.7.7]
  AMIS_3340: putative DNA polymerase III delta prime subunit [K02341; EC 2.7.7.7]
  AMIS_11600: putative DNA polymerase III delta subunit [K02340; EC 2.7.7.7]
  dnaN (AMIS_20): putative DNA polymerase III beta subunit [K02338; EC 2.7.7.7]
  AMIS_21070: putative replicative DNA helicase [K02314; EC 5.6.2.3]
  AMIS_80850: putative replicative DNA helicase [K02314; EC 5.6.2.3]
  AMIS_12240: putative DNA primase [K02316; EC 2.7.7.101]
  AMIS_10710: putative single-strand DNA-binding protein [K03111]
  AMIS_80900: putative single-stranded DNA-binding protein [K03111]
  AMIS_66230: putative ribonuclease H [K03469; EC 3.1.26.4]
  AMIS_13290: putative bifunctional ribonuclease H/phosphoglycerate mutase [K22316; EC 3.1.26.4, 3.1.3.73]
  AMIS_70190: putative ribonuclease HII [K03470; EC 3.1.26.4]
  AMIS_15820: putative DNA polymerase I [K02335; EC 2.7.7.7]
  AMIS_46100: putative NAD-dependent DNA ligase [K01972; EC 6.5.1.2]
  AMIS_71390: putative NAD-dependent DNA ligase [K01972; EC 6.5.1.2]

The pathway described above: DNA replication - Actinoplanes missouriensis
KEGG pathway ams03030
Class: Genetic Information Processing > Replication and repair
